Organism: Setaria italica
Source: MapMan bin assignment (PLAZA 5.0)

Genes assigned to this bin (4):
Seita.1G172300, Seita.5G408500, Seita.7G078000, Seita.J029200

MapMan bin: RNA biosynthesis > RNA polymerase III-dependent transcription > TFIIIf transcription factor heterodimer > large subunit
Identifier: 15.4.6.2
Parent bin: RNA biosynthesis > RNA polymerase III-dependent transcription > TFIIIf transcription factor heterodimer
